RNA processing > RNA surveillance > exosome complex > associated co-factor activities > regulatory cofactor (RIPR)
Populus trichocarpa, MapMan bin assignment (PLAZA 5.0)

Identifier: 16.4.1.2.8
Parent bin: RNA processing > RNA surveillance > exosome complex > associated co-factor activities

Genes assigned to this bin (1):
- LOC18106816 (protein ECERIFERUM 16)
